One subsystem of EMBL GEMs Chryseobacterium soldanellicola DSM 17072, a genome-scale metabolic model of Chryseobacterium soldanellicola DSM 17072: 3 reactions.
The model file names no subsystems; reactions are grouped by the subsystem or pathway that their identifiers have in BiGG, VMH, KEGG or MetaCyc, so a group may be only a fragment of its pathway.

1. Betaine-homocysteine S-methyltransferase, EC 2.1.1.5
   Glycine betaine + L-Homocysteine => L-Methionine + N,N-Dimethylglycine  (cytosol)

2. DMGDH
   Flavin adenine dinucleotide oxidized + H2O + N,N-Dimethylglycine <=> Flavin adenine dinucleotide reduced + Formaldehyde + Sarcosine  (cytosol)

3. Glycine-cleavage complex, EC 1.4.4.2
   Glycine + H+ + Lipoylprotein => CO2 + S Aminomethyldihydrolipoylprotein  (cytosol)

Subsystem: Glycine, serine and threonine metabolism